EMBL GEMs Streptomyces auratus AGR0001: Purine and Pyrimidine Biosynthesis
Organism: Streptomyces auratus AGR0001
21 reactions and 25 genes.
The model file names no subsystems; reactions are grouped by the subsystem or pathway that their identifiers have in BiGG, VMH, KEGG or MetaCyc, so a group may be only a fragment of its pathway.

- L-Aspartate + GTP + IMP => N6-(1,2-Dicarboxyethyl)-AMP + GDP + 2 H+ + Phosphate in the cytosol. Adenylosuccinate synthase (EC 6.3.4.4), encoded by WP_006604661.1.
- N6-(1,2-Dicarboxyethyl)-AMP <=> AMP + Fumarate in the cytosol. Adenylsuccinate lyase (EC 4.3.2.2), encoded by WP_006601627.1.
- (S)-2-[5-Amino-1-(5-phospho-D-ribosyl)imidazole-4-carboxamido]succinate <=> 5-Amino-1-(5-Phospho-D-ribosyl)imidazole-4-carboxamide + Fumarate in the cytosol. Adenylosuccinate lyase (EC 4.3.2.2), encoded by WP_006601627.1.
- 10-Formyltetrahydrofolate + 5-Amino-1-(5-Phospho-D-ribosyl)imidazole-4-carboxamide <=> 5-Formamido-1-(5-phospho-D-ribosyl)imidazole-4-carboxamide + 5,6,7,8-Tetrahydrofolate in the cytosol. Phosphoribosylaminoimidazolecarboxamide formyltransferase (EC 2.1.2.3), encoded by WP_006603727.1.
- H2O + IMP <=> 5-Formamido-1-(5-phospho-D-ribosyl)imidazole-4-carboxamide in the cytosol. IMP cyclohydrolase (EC 3.5.4.10), encoded by WP_006603727.1.
- 10-Formyltetrahydrofolate + N1-(5-Phospho-D-ribosyl)glycinamide <=> N2-Formyl-N1-(5-phospho-D-ribosyl)glycinamide + H+ + 5,6,7,8-Tetrahydrofolate in the cytosol. Phosphoribosylglycinamide formyltransferase (EC 2.1.2.2), encoded by WP_006603728.1.
- ATP + N2-Formyl-N1-(5-phospho-D-ribosyl)glycinamide + L-Glutamine + H2O => ADP + 2-(Formamido)-N1-(5-phospho-D-ribosyl)acetamidine + L-Glutamate + H+ + Phosphate in the cytosol. Phosphoribosylformylglycinamidine synthase (EC 6.3.5.3), encoded by WP_006604674.1 and WP_006604675.1.
- ATP + 2-(Formamido)-N1-(5-phospho-D-ribosyl)acetamidine => ADP + 5-amino-1-(5-phospho-D-ribosyl)imidazole + 2 H+ + Phosphate in the cytosol. Phosphoribosylaminoimidazole synthase (EC 6.3.3.1), encoded by WP_006604678.1.
- L-Aspartate + Carbamoyl phosphate => N-Carbamoyl-L-aspartate + H+ + Phosphate in the cytosol. Aspartate carbamoyltransferase (EC 2.1.3.2), encoded by WP_006607457.1.
- (S)-Dihydroorotate + H2O <=> N-Carbamoyl-L-aspartate + H+ in the cytosol. Dihydroorotase (EC 3.5.2.3), encoded by WP_006603437.1 or WP_006607456.1.
- ATP + L-Glutamine + H2O + UTP => ADP + CTP + L-Glutamate + 2 H+ + Phosphate in the cytosol. CTP synthase (glutamine) (EC 6.3.4.2), encoded by WP_006607776.1.
- (S)-Dihydroorotate + Ubiquinone-8 => Orotate + Ubiquinol-8 in the cytosol. Dihydoorotic acid dehydrogenase (quinone8), encoded by WP_006607452.1.
- Orotidine 5'-phosphate + Diphosphate <=> Orotate + 5-Phospho-alpha-D-ribose 1-diphosphate in the cytosol. Orotate phosphoribosyltransferase (EC 2.4.2.10), encoded by WP_006604647.1.
- L-Glutamine + H2O + 5-Phospho-alpha-D-ribose 1-diphosphate => L-Glutamate + Diphosphate + 5-Phospho-beta-D-ribosylamine in the cytosol. Glutamine phosphoribosyldiphosphate amidotransferase (EC 2.4.2.14), encoded by WP_006604677.1 or WP_040899471.1.
- ATP + Glycine + 5-Phospho-beta-D-ribosylamine <=> ADP + N1-(5-Phospho-D-ribosyl)glycinamide + H+ + Phosphate in the cytosol. Phosphoribosylglycinamide synthase (EC 6.3.4.13), encoded by WP_006604668.1.
- (S)-Dihydroorotate + Menaquinone 8 => Menaquinol 8 + Orotate in the cytosol. Dihydroorotic acid (menaquinone-8), encoded by WP_006607452.1.
- H2O + IMP + Nicotinamide adenine dinucleotide => H+ + Nicotinamide adenine dinucleotide - reduced + Xanthosine 5'-phosphate in the cytosol. IMP dehydrogenase (EC 1.1.1.205), encoded by WP_006604932.1 or WP_006606810.1 or WP_006606811.1 or WP_040901193.1 or (WP_006604931.1 and WP_006604932.1 and WP_040901658.1).
- ATP + L-Glutamine + H2O + Xanthosine 5'-phosphate => AMP + L-Glutamate + GMP + 2 H+ + Diphosphate in the cytosol. GMP synthase (EC 6.3.5.2), encoded by WP_006603760.1.
- DATP + GMP <=> DADP + GDP in the cytosol. Guanylate kinase  GMPdATP (EC 2.7.4.8), no gene assigned.
- H+ + Orotidine 5'-phosphate => CO2 + UMP in the cytosol. Orotidine-5'-phosphate decarboxylase (EC 4.1.1.23), encoded by WP_006607451.1.
- 5-amino-1-(5-phospho-D-ribosyl)imidazole-4-carboxylate + L-Aspartate + ATP => (S)-2-[5-Amino-1-(5-phospho-D-ribosyl)imidazole-4-carboxamido]succinate + ADP + H+ + Phosphate in the cytosol. Phosphoribosylaminoimidazolesuccinocarboxamide synthase (EC 6.3.2.6), encoded by WP_006604671.1.